Oxidative phosphorylation in Candidatus Planktophila limnetica

Class: Energy metabolism. Proteins placed by automatic annotation (unreviewed entries).

Member: cytochrome-c oxidase (EC 7.1.1.9). Genes: PHILAsVB114_03015 (A0A249LET1)
  4 Fe(II)-[cytochrome c] + O2 + 8 H(+)(in) = 4 Fe(III)-[cytochrome c] + 2 H2O + 4 H(+)(out) [RHEA:11436]
